Organism: Arabidopsis thaliana
Source: MapMan bin assignment (PLAZA 5.0)

Genes assigned to this bin (5):
NCED2, NCED3, NCED5, NCED6, NCED9

MapMan bin: Phytohormone action > abscisic acid > biosynthesis > neoxanthin cleavage protein
Identifier: 11.1.1.4
Parent bin: Phytohormone action > abscisic acid > biosynthesis
